Malonyl-CoA biosynthesis in Aquipluma nitroreducens

Class: Lipid metabolism. Proteins placed by automatic annotation (unreviewed entries).

Other members. Genes: AQPE_5071 (A0A5K7SH77)
